Lipopolysaccharide biosynthesis in Paralcaligenes ureilyticus

Class: Bacterial outer membrane biogenesis. Proteins placed by automatic annotation (unreviewed entries).

Member: 3-deoxy-8-phosphooctulonate synthase (EC 2.5.1.55). Genes: kdsA (EDC26_10595, A0A4R3M596)
  D-arabinose 5-phosphate + phosphoenolpyruvate + H2O = 3-deoxy-alpha-D-manno-2-octulosonate-8-phosphate + phosphate [RHEA:14053]
